Organism: Bradyrhizobium amphicarpaeae. Proteins placed by automatic annotation (unreviewed entries).

Member: thymidylate synthase (EC 2.1.1.45). Genes: thyA (CIT40_24405, A0A2U8PZ12)
  dUMP + (6R)-5,10-methylene-5,6,7,8-tetrahydrofolate = 7,8-dihydrofolate + dTMP [RHEA:12104]

Pathway: dTTP biosynthesis (pyrimidine metabolism) in Bradyrhizobium amphicarpaeae.
